Pathway: Base excision repair - Tropicibacter oceani
KEGG pathway try03410
Organism: Tropicibacter oceani (Prokaryotes > Bacteria > Alphaproteobacteria > Tropicibacter)
Projected from a reference pathway through KEGG orthologs, so not all of it need apply to this organism.
Class: Genetic Information Processing > Replication and repair

[Genes]
- nth (QF118_02330): endonuclease III [K10773; EC 3.2.2.-, 4.2.99.18]
- QF118_14590: uracil-DNA glycosylase [K03648; EC 3.2.2.27]
- mutY (QF118_04950): A/G-specific adenine glycosylase [K03575; EC 3.2.2.31]
- mutM (QF118_03765): bifunctional DNA-formamidopyrimidine glycosylase/DNA-(apurinic or apyrimidinic site) lyase [K10563; EC 3.2.2.23, 4.2.99.18]
- QF118_15015: DNA-3-methyladenine glycosylase 2 family protein [K01247; EC 3.2.2.21]
- QF118_04475: uracil-DNA glycosylase [K21929; EC 3.2.2.27]
- QF118_00225: exodeoxyribonuclease III [K01142; EC 3.1.11.2]
- xth (QF118_12405): exodeoxyribonuclease III [K01142; EC 3.1.11.2]
- polA (QF118_02345): DNA polymerase I [K02335; EC 2.7.7.7]
- recJ (QF118_17535): single-stranded-DNA-specific exonuclease RecJ [K07462; EC 3.1.-.-]
- ligA (QF118_11910): NAD-dependent DNA ligase LigA [K01972; EC 6.5.1.2]
